Gut microbiome atlas model msp_0826: Thiamine metabolism
Organism: unclassified Anaeroplasmataceae (metagenomic species pangenome msp_0826)
8 reactions.
The model file names no subsystems; reactions are grouped by the subsystem or pathway that their identifiers have in BiGG, VMH, KEGG or MetaCyc, so a group may be only a fragment of its pathway.

1. ATP:4-methyl-5-(2-hydroxyethyl)-thiazole 2-phosphotransferase, EC 2.7.1.50
   ATP + 4-Methyl-5--2-hydroxyethyl-thiazole → ADP + 4-Methyl-5--2-phosphoethyl-thiazole  (cytosol)

2. 2-Methyl-4-amino-5-hydroxymethylpyrimidine-diphosphate:4-methyl-5-, EC 2.5.1.3
   H+ + 4-Methyl-5--2-phosphoethyl-thiazole + 4-Amino-2-methyl-5-diphosphomethylpyrimidine ⇌ PPi + Thiamine phosphate  (cytosol)

3. thiamin phosphatase, extracellular, EC 3.1.3.-, 3.1.3.2
   H2O + Thiamine phosphate → Phosphate + H+ + Thiamin  (cytosol)

4. ATP:thiamin pyrophosphotransferase, EC 2.7.6.2
   ATP + Thiamin → AMP + TPP  (cytosol)

5. Thiamin diphosphate phosphohydrolase, EC 3.6.1.15
   H2O + TPP → Phosphate + H+ + Thiamine phosphate  (cytosol)

6. ATP:4-amino-2-methyl-5-phosphomethylpyrimidine phosphotransferase, EC 2.7.4.7
   ATP + 4-Amino-5-phosphomethyl-2-methylpyrimidine ⇌ ADP + 4-Amino-2-methyl-5-diphosphomethylpyrimidine  (cytosol)

7. 1-Deoxy-D-xylulose-5-phosphate pyruvate-lyase (carboxylating), EC 2.2.1.7
   Pyruvate + H+ + Glyceraldehyde3-phosphate → CO2 + 1-deoxy-D-xylulose5-phosphate  (cytosol)

8. L-cysteine:[ThiI] sulfurtransferase, EC 2.8.1.7
   L-Cysteine + C15811 ⇌ L-Alanine + C15812  (cytosol)